One subsystem of AGORA2 Clostridium spiroforme DSM 1552, a genome-scale metabolic model of Clostridium spiroforme DSM 1552, version 2.01: 14 reactions and 14 genes.

1. S-adenosylhomocysteine nucleosidase reversible, EC 3.2.2.9
   S-Adenosyl-L-homocysteine + H2O <-> Adenine + S-Ribosyl-L-homocysteine  (cytosol)
   Genes: 428126.7.peg.1130 or 428126.7.peg.579

2. S-ribosylhomocysteine cleavage enzyme, EC 4.4.1.21
   S-Ribosyl-L-homocysteine -> 4,5-dihydroxy-2,3-pentanedione + L-homocysteine  (cytosol)
   Genes: 428126.7.peg.292

3. O-Acetyl-L-homoserine acetate-lyase, EC 2.5.1.49
   O-Acetyl-L-homoserine + Reduced thioredoxin + thiosulfate(2-) <-> Acetate + H+ + L-homocysteine + Sulfite + Oxidized thioredoxin  (cytosol)
   Genes: 428126.7.peg.1556

4. cysteine synthase (Thiosulfate), EC 2.5.1.47
   O-Acetyl-L-serine + Reduced thioredoxin + thiosulfate(2-) <-> Acetate + L-cysteine + H+ + Sulfite + Oxidized thioredoxin  (cytosol)
   Genes: 428126.7.peg.1551

5. Cystathionine Beta-Synthase, EC 4.2.1.22
   L-homocysteine + L-serine -> L-cystathionine + H2O  (cytosol)
   Genes: 428126.7.1551_5.peg

6. cystathionine b-lyase, EC 4.4.1.8
   L-cystathionine + H2O -> L-homocysteine + Ammonium + Pyruvate  (cytosol)
   Genes: 428126.7.406_18.peg

7. Methionine Synthase, EC 2.1.1.13
   5-Methyltetrahydrofolate + L-homocysteine -> H+ + L-methionine + 5,6,7,8-Tetrahydrofolate  (cytosol)
   Genes: 428126.7.52.peg

8. Methionine Adenosyltransferase, EC 2.5.1.6
   ATP + H2O + L-methionine -> S-Adenosyl-L-methionine + phosphate + Diphosphate  (cytosol)
   Genes: 428126.7.peg.197

9. O-acetylhomoserine (thiol)-lyase, EC 2.5.1.49
   O-Acetyl-L-homoserine + Hydrogen sulfide -> Acetate + H+ + L-homocysteine  (cytosol)
   Genes: 428126.7.1556.peg

10. homoserine O-succinyltransferase, EC 2.3.1.46
   L-homoserine + Succinyl-CoA -> CoA + O-Succinyl-L-homoserine  (cytosol)
   Genes: 428126.7.1542.peg

11. O-succinylhomoserine lyase (H2S), irreversible, EC 4.2.99.9
   Hydrogen sulfide + O-Succinyl-L-homoserine -> H+ + L-homocysteine + Succinate  (cytosol)
   Genes: 428126.7.peg.1556

12. Serine acetyltransferase (EC 2.3.1.30)
   Acetyl-CoA + L-serine -> O-Acetyl-L-serine + CoA  (cytosol)
   Genes: 428126.7.1685_3.peg or 428126.7.398_1.peg

13. cysteine synthase, EC 2.5.1.47
   O-Acetyl-L-serine + Hydrogen sulfide -> Acetate + L-cysteine + H+  (cytosol)
   Genes: 428126.7.1551_5.peg

14. L-Serine Ammonia-Lyase Ec:4.3.1.17
   L-serine -> Ammonium + Pyruvate  (cytosol)
   Genes: 428126.7.peg.699

Genes: 428126.7.peg.1130, 428126.7.peg.579, 428126.7.1556.peg, 428126.7.peg.1556, 428126.7.1551_5.peg, 428126.7.peg.1551, 428126.7.406_18.peg, 428126.7.1542.peg, 428126.7.peg.197, 428126.7.52.peg, 428126.7.peg.292, 428126.7.1685_3.peg, 428126.7.398_1.peg, 428126.7.peg.699

Subsystem: Methionine and cysteine metabolism